EMBL GEMs Acinetobacter bouvetii DSM 14964 CIP 107468: Folate biosynthesis
Organism: Acinetobacter bouvetii DSM 14964 CIP 107468
3 reactions and 2 genes.
The model file names no subsystems; reactions are grouped by the subsystem or pathway that their identifiers have in BiGG, VMH, KEGG or MetaCyc, so a group may be only a fragment of its pathway.

- Dihydroneopterin -> Glycolaldehyde + 2 Amino 4 hydroxy 6 hydroxymethyl 7 8 dihydropteridine in the cytosol. Dihydroneopterin aldolase, no gene assigned.
- 4-Aminobenzoate + 2 Amino 4 hydroxy 6 hydroxymethyl 7 8 dihydropteridine -> Dihydropteroate + H2O in the cytosol. Dihydropteroate synthase, encoded by WP_005011393.1.
- Chorismate + Ammonium -> 4-amino-4-deoxychorismate + H2O in the cytosol. PABB (EC 2.6.1.85), encoded by WP_005011975.1.